Organism: Physcomitrium patens
Source: MapMan bin assignment (MapMan store resource 542)

Phospholipid flippase complex (16):
pp3c11_23720v3.1, pp3c11_520v3.1, pp3c15_15520v3.1, pp3c15_18239v3.1, pp3c19_8640v3.1, pp3c1_36000v3.1, pp3c1_6750v3.1, pp3c23_15270v3.1, pp3c23_680v3.1, pp3c2_9840v3.1, pp3c6_12690v3.1, pp3c7_112v3.1, pp3c7_11320v3.1, pp3c7_2800v3.1, pp3c7_3210v3.1, pp3c8_12410v3.1

MapMan bin: Solute transport > primary active transport > P-type ATPase superfamily > P4 family
Identifier: 24.1.2.4
Parent bin: Solute transport > primary active transport > P-type ATPase superfamily
Child terms with annotated genes: Solute transport > primary active transport > P-type ATPase superfamily > P4 family > phospholipid flippase complex (16)
